A KEGG organism pathway
Organism: Leucobacter denitrificans (Prokaryotes > Bacteria > Actinomycetota > Leucobacter)
Genes are placed on KEGG's reference pathway by orthology. The organism may not use every step.

Genes:
* H9L06_03360: Ku protein [K10979]
* H9L06_03365: ATP-dependent DNA ligase [K01971; EC 6.5.1.1]

This pathway is Non-homologous end-joining - Leucobacter denitrificans.
KEGG pathway ldn03450
Class: Genetic Information Processing > Replication and repair

Nonhomologous end joining (NHEJ) eliminates DNA double-strand breaks (DSBs) by direct ligation. NHEJ involves binding of the KU heterodimer to double-stranded DNA ends, recruitment of DNA-PKcs (MRX complex in yeast), processing of ends, and recruitment of the DNA ligase IV (LIG4)-XRCC4 complex, which brings about ligation. A recent study shows that bacteria accomplish NHEJ using just two proteins (Ku and DNA ligase), whereas eukaryotes require many factors. NHEJ repairs DSBs at all stages of the cell cycle, bringing about the ligation of two DNA DSBs without the need for sequence homology, and so is error-prone.
